Organism: Homo sapiens

Predicted complexes listed under this subunit:
1. [this subunit], CC2D1A [hu.MAP2]
2. [this subunit], KIAA0930 [hu.MAP2]
3. TSPAN3, [this subunit], CC2D1A [hu.MAP2]
4. SACK1G, [this subunit], YWHAH, SLAIN2 [hu.MAP]
5. SGTA, [this subunit], GMFB, NAA20, SUMO4 [hu.MAP2]
6. A0A1X9RU27, YWHAQ, [this subunit], DMTN, ANKRD55, CDR2L [hu.MAP3]

Subunit: SFN